A KEGG organism pathway
Organism: Flaviflexus salsibiostraticola (Prokaryotes > Bacteria > Actinomycetota > Flaviflexus)
Derived from the reference map by orthology, which does not show that the pathway is active here.

## Genes
  EJO69_03150: 30S ribosomal protein S1 [K02945]
  rpsB (EJO69_04830): 30S ribosomal protein S2 [K02967]
  EJO69_12065: 30S ribosomal protein S3 [K02982]
  EJO69_02265: 30S ribosomal protein S4 [K02986]
  EJO69_12115: 30S ribosomal protein S5 [K02988]
  EJO69_08170: 30S ribosomal protein S6 [K02990]
  EJO69_11900: 30S ribosomal protein S7 [K02992]
  EJO69_12100: 30S ribosomal protein S8 [K02994]
  EJO69_12200: 30S ribosomal protein S9 [K02996]
  EJO69_12030: 30S ribosomal protein S10 [K02946]
  EJO69_12160: 30S ribosomal protein S11 [K02948]
  EJO69_11895: 30S ribosomal protein S12 [K02950]
  EJO69_12155: 30S ribosomal protein S13 [K02952]
  EJO69_05205: 30S ribosomal protein S14 [K02954]
  EJO69_00290: 30S ribosomal protein S15 [K02956]
  EJO69_04915: 30S ribosomal protein S16 [K02959]
  EJO69_12080: 30S ribosomal protein S17 [K02961]
  rpsR (EJO69_08160): 30S ribosomal protein S18 [K02963]
  EJO69_12055: 30S ribosomal protein S19 [K02965]
  EJO69_03705: 30S ribosomal protein S20 [K02968]
  EJO69_11820: 50S ribosomal protein L1 [K02863]
  EJO69_12050: 50S ribosomal protein L2 [K02886]
  EJO69_12035: 50S ribosomal protein L3 [K02906]
  EJO69_12040: 50S ribosomal protein L4 [K02926]
  EJO69_12095: 50S ribosomal protein L5 [K02931]
  EJO69_12105: 50S ribosomal protein L6 [K02933]
  EJO69_11860: 50S ribosomal protein L7/L12 [K02935]
  EJO69_08155: 50S ribosomal protein L9 [K02939]
  EJO69_11855: 50S ribosomal protein L10 [K02864]
  rplK (EJO69_11815): 50S ribosomal protein L11 [K02867]
  EJO69_12195: 50S ribosomal protein L13 [K02871]
  EJO69_12085: 50S ribosomal protein L14 [K02874]
  EJO69_12125: 50S ribosomal protein L15 [K02876]
  EJO69_12070: 50S ribosomal protein L16 [K02878]
  EJO69_12170: 50S ribosomal protein L17 [K02879]
  EJO69_12110: 50S ribosomal protein L18 [K02881]
  rplS (EJO69_04895): 50S ribosomal protein L19 [K02884]
  EJO69_03535: 50S ribosomal protein L20 [K02887]
  rplU (EJO69_04030): 50S ribosomal protein L21 [K02888]
  EJO69_12060: 50S ribosomal protein L22 [K02890]
  EJO69_12045: 50S ribosomal protein L23 [K02892]
  EJO69_12090: 50S ribosomal protein L24 [K02895]
  EJO69_10480: 50S ribosomal protein L25/general stress protein Ctc [K02897]
  EJO69_04025: 50S ribosomal protein L27 [K02899]
  rpmB (EJO69_04115): 50S ribosomal protein L28 [K02902]
  EJO69_12075: 50S ribosomal protein L29 [K02904]
  EJO69_12120: 50S ribosomal protein L30 [K02907]
  EJO69_06030: 50S ribosomal protein L31 [K02909]
  rpmF (EJO69_05200): 50S ribosomal protein L32 [K02911]
  rpmG (EJO69_11705): 50S ribosomal protein L33 [K02913]
  EJO69_08265: 50S ribosomal protein L34 [K02914]
  EJO69_03540: 50S ribosomal protein L35 [K02916]
  EJO69_12150: 50S ribosomal protein L36 [K02919]
  EJO69_03320: 16S ribosomal RNA [K01977]
  EJO69_03315: 23S ribosomal RNA [K01980]
  rrf (EJO69_03310): 5S ribosomal RNA [K01985]

Name of this pathway: Ribosome - Flaviflexus salsibiostraticola
KEGG pathway fsl03010
Class: Genetic Information Processing > Translation
